Organism: Caenimonas koreensis DSM 17982. Proteins placed by automatic annotation (unreviewed entries).

Sub-pathway: CMP-3-deoxy-D-manno-octulosonate from 3-deoxy-D-manno-octulosonate and CTP
Step 1 of 1: 3-deoxy-manno-octulosonate cytidylyltransferase (EC 2.7.7.38). Genes: kdsB (GHT07_14155, A0A844BA65)
  3-deoxy-alpha-D-manno-oct-2-ulosonate + CTP = CMP-3-deoxy-beta-D-manno-octulosonate + diphosphate [RHEA:23448]

Pathway: CMP-3-deoxy-D-manno-octulosonate biosynthesis (nucleotide-sugar biosynthesis) in Caenimonas koreensis DSM 17982.
